D-myo-inositol (1,4,5)-trisphosphate biosynthesis

Organism: Zea mays Oh43
Source: MaizeGDB_E2P2_Oh43 E2P2 pathway table (computationally predicted pathway/genome database)

Identifier: PWY-6351
Synonyms: IP3 biosynthesis
Pathway class: Cyclitol Biosynthesis
Linked pathways: D-myo-inositol (1,4,5)-trisphosphate -> D-myo-inositol (1,3,4)-trisphosphate biosynthesis; myo-inositol -> myo-inositol biosynthesis
Evidence in the reference record: computational

Summary (from the reference record of this pathway):
General Background myo-Inositol-containing phospholipids play an important role in the control of cellular functions within eukaryotic cells, being part of the intracellular signal transductions pathways from various regulators, including hormones, neurotransmitters, growth factors, and serum [PMID 164246]. When these regulators interact with their receptors in cell membranes, they induce the hydrolysis of certain phosphoinositides to produce second messenger molecules. A particularly important reaction is the cleavage of 1-phosphatidyl-1D-myo-inositol 4,5-bisphosphate, which produces two important secondary messaengers. One of the cleavage products, D-myo-inositol (1,4,5)-trisphosphate, mobilizes Ca2+ ions from intracellular vesicular stores [PMID 6605482, 6146314] while the other product, 1,2-diacyl-sn-glycerol, activates protein kinase C [PMID 438153, 6232463], resulting in a variety of biochemical and pharmacological responses. The second messengers derived from inositol phospholipids are crucial for initiation of cellular activation, proliferation, differentiation and apoptosis. Variability in the sensitivity of individual receptors to D-myo-inositol (1,4,5)-trisphosphate is a key factor that determines whether transient fluxes of Ca2+ release are destined to remain a localized phenomenon, or instead are recruited to produce calcium waves that sweep across the cell. About This Pathway Phosphatidylinositol is synthesized from CDP-diacylglycerol and myo-inositol by phosphatidylinositol synthase. This compound can be phosphorylated by several kinases. In this pathway, it is converted by phosphatidylinositol 4-kinase enzymes to phosphatidylinositol 4-phosphate, which is phosphorylated again by phosphatidylinositol-4-phosphate 5-kinases to form phosphatidylinositol 4,5-bisphosphate. Even though it has been shown that phosphatidylinositol 4,5-bisphosphate is also synthesized from phosphatidylinositol 5-phosphate [PMID 9367159], it is generally accepted that the majority of the phosphatidylinositol 4,5-bisphosphate in mammalian cells comes from phosphatidylinositol 4-phosphate phosphorylation [PMID 12897244]. The last step in this pathway, which is the most important, is catalyzed by phospholipase C enzymes. These enzymes, acting in response to receptor activation, cleave phosphatidylinositol-4,5-bisphosphate to 1,2-diacylglycerol (DAG) and D-myo-inositol (1,4,5)-trisphosphate (IP3). This signal transduction pathway is common to all eukaryotes, and these enzymes are found from yeast to mammals [PMID 4301226]. However, while yeast only have one or two isoform for each enzyme, mammals have very many isoforms (not all of which are presented here) that are expressed in different tissues and under different circumstances. The presence of so many isoforms enables the transducton of multiple signals without interference in complex networks of signaling cascades that are not yet well understood [PMID 18341203]. For example, humans have at least four isoforms of phosphatidylinositol 4-kinase, four isoforms of phosphatidylinositol-4-phosphate 5-kinase, and eleven isoforms of phospholipase C enzymes that belong to at least six distinct classes [PMID 11395409, 12117804, 17895620].

Reaction steps:
1. a CDP-diacylglycerol + myo-inositol => a 1-phosphatidyl-1D-myo-inositol + CMP + H+ (EC 2.7.8.11; 2.7.8.11-RXN)
   enzyme: CDP-diacylglycerol--inositol 3-phosphatidyltransferase, encoded by Zm00039ab279240, Zm00039ab397960
2. a 1-phosphatidyl-1D-myo-inositol + ATP => a 1-phosphatidyl-1D-myo-inositol 4-phosphate + ADP + H+ (EC 2.7.1.67; 1-PHOSPHATIDYLINOSITOL-KINASE-RXN)
   enzyme: 1-phosphatidylinositol 4-kinase, encoded by Zm00039ab101730, Zm00039ab129890, Zm00039ab170520, Zm00039ab221240, Zm00039ab258570, Zm00039ab258580, Zm00039ab259870, Zm00039ab259880, Zm00039ab283520, Zm00039ab322650, Zm00039ab325320, Zm00039ab325330, Zm00039ab325340, Zm00039ab336700, Zm00039ab336710, Zm00039ab340000, Zm00039ab352610, Zm00039ab359010, Zm00039ab360290, Zm00039ab360300, Zm00039ab367630, Zm00039ab367640, Zm00039ab388690, Zm00039ab390520, Zm00039ab399170, Zm00039ab442680
3. a 1-phosphatidyl-1D-myo-inositol 4-phosphate + ATP => a 1-phosphatidyl-1D-myo-inositol 4,5-bisphosphate + ADP + H+ (EC 2.7.1.68; 2.7.1.68-RXN)
   enzyme: 1-phosphatidylinositol-4-phosphate 5-kinase, encoded by Zm00039ab011880, Zm00039ab017800, Zm00039ab017810, Zm00039ab024150, Zm00039ab038230, Zm00039ab038260, Zm00039ab045180, Zm00039ab054660, Zm00039ab054900, Zm00039ab093890, Zm00039ab100720, Zm00039ab111410, Zm00039ab127040, Zm00039ab133920, Zm00039ab178380, Zm00039ab221580, Zm00039ab225740, Zm00039ab233730, Zm00039ab321470, Zm00039ab327310, Zm00039ab336520, Zm00039ab398790, Zm00039ab402240
4. a 1-phosphatidyl-1D-myo-inositol 5-phosphate + ATP => a 1-phosphatidyl-1D-myo-inositol 4,5-bisphosphate + ADP + H+ (EC 2.7.1.149; 2.7.1.149-RXN)
   no enzyme is linked to this step in the database
5. a 1-phosphatidyl-1D-myo-inositol 4,5-bisphosphate + H2O => a 1,2-diacyl-sn-glycerol + D-myo-inositol (1,4,5)-trisphosphate + H+ (EC 3.1.4.11; 3.1.4.11-RXN)
   enzyme: phosphoinositide phospholipase C, encoded by Zm00039ab013830, Zm00039ab112640, Zm00039ab233660, Zm00039ab233670, Zm00039ab402090
   follows step 3

Genes (56): Zm00039ab279240, Zm00039ab397960, Zm00039ab101730, Zm00039ab129890, Zm00039ab170520, Zm00039ab221240, Zm00039ab258570, Zm00039ab258580, Zm00039ab259870, Zm00039ab259880, Zm00039ab283520, Zm00039ab322650, Zm00039ab325320, Zm00039ab325330, Zm00039ab325340, Zm00039ab336700, Zm00039ab336710, Zm00039ab340000, Zm00039ab352610, Zm00039ab359010, Zm00039ab360290, Zm00039ab360300, Zm00039ab367630, Zm00039ab367640, Zm00039ab388690, Zm00039ab390520, Zm00039ab399170, Zm00039ab442680, Zm00039ab011880, Zm00039ab017800, Zm00039ab017810, Zm00039ab024150, Zm00039ab038230, Zm00039ab038260, Zm00039ab045180, Zm00039ab054660, Zm00039ab054900, Zm00039ab093890, Zm00039ab100720, Zm00039ab111410, Zm00039ab127040, Zm00039ab133920, Zm00039ab178380, Zm00039ab221580, Zm00039ab225740, Zm00039ab233730, Zm00039ab321470, Zm00039ab327310, Zm00039ab336520, Zm00039ab398790, Zm00039ab402240, Zm00039ab013830, Zm00039ab112640, Zm00039ab233660, Zm00039ab233670, Zm00039ab402090
